Organism: Homo sapiens

Components:
IFITM5 (Interferon-induced transmembrane protein 5, UniProt A6NNB3)
ATXN3 (Ataxin-3, UniProt P54252)
POMZP3 (POM121 and ZP3 fusion protein, UniProt Q6PJE2)

hu.MAP: huMAP3_14774.1
Evidence: machine learning method evidence used in automatic assertion (ECO:0008004)

Complex: Predicted complex ATXN3-IFITM5-POMZP3
Complex Portal accession: CPX-24182